A KEGG organism pathway
Organism: Acidocella sp. MX-AZ03 (Prokaryotes > Bacteria > Alphaproteobacteria > Acidocella)
Derived from the reference map by orthology, which does not show that the pathway is active here.

[Reactions]
1D-myo-Inositol 3-phosphate => myo-Inositol. 1D-myo-Inositol 3-phosphate + H2O <=> myo-Inositol + Orthophosphate (R01187, EC 3.1.3.25). Catalysed by myo-inositol-1(or 4)-monophosphatase: GT370_03310.
1-Phosphatidyl-D-myo-inositol => Inositol 1-phosphate. 1-Phosphatidyl-D-myo-inositol + H2O <=> Inositol 1-phosphate + 1,2-Diacyl-sn-glycerol (R03332, EC 3.1.4.3). Catalysed by phospholipase C: GT370_19810.
Inositol 1-phosphate => myo-Inositol. Inositol 1-phosphate + H2O <=> myo-Inositol + Orthophosphate (R01185, EC 3.1.3.25). Catalysed by myo-inositol-1(or 4)-monophosphatase: GT370_03310.
3-Oxopropanoate => Acetyl-CoA. 3-Oxopropanoate + CoA + NAD+ <=> Acetyl-CoA + CO2 + NADH + H+ (R00705, EC 1.2.1.18, 1.2.1.27). Catalysed by malonate-semialdehyde dehydrogenase (acetylating) / methylmalonate-semialdehyde dehydrogenase: GT370_19145.
3-Oxopropanoate => Acetyl-CoA. 3-Oxopropanoate + CoA + NADP+ <=> Acetyl-CoA + CO2 + NADPH + H+ (R00706, EC 1.2.1.18). Catalysed by malonate-semialdehyde dehydrogenase (acetylating) / methylmalonate-semialdehyde dehydrogenase: GT370_19145.
Glycerone phosphate => D-Glyceraldehyde 3-phosphate. D-Glyceraldehyde 3-phosphate <=> Glycerone phosphate (R01015, EC 5.3.1.1). Catalysed by triosephosphate isomerase (TIM): tpiA (GT370_11345).
myo-Inositol 4-phosphate => myo-Inositol. myo-Inositol 4-phosphate + H2O <=> myo-Inositol + Orthophosphate (R01186, EC 3.1.3.25). Catalysed by myo-inositol-1(or 4)-monophosphatase: GT370_03310.
D-Glucose 6-phosphate <=> 1D-myo-Inositol 3-phosphate (R07324, EC 5.5.1.4). Catalysed by myo-inositol-1-phosphate synthase: GT370_16830.

The pathway described above: Inositol phosphate metabolism - Acidocella sp. MX-AZ03
KEGG pathway acim00562
Class: Metabolism > Carbohydrate metabolism
